# Chromatin organisation > post-translational histone modification > histone lysine methylation > histone methylation reader activities

Organism: Fragaria vesca
Source: MapMan bin assignment (PLAZA 5.0)

Chromatin organisation > post-translational histone modification > histone lysine methylation > histone methylation reader activities > histone H3K9 methylation reader (AGDP1) (3):
FvH4_7g33450, FvH4_4g20700, FvH4_6g07840

Chromatin organisation > post-translational histone modification > histone lysine methylation > histone methylation reader activities > histone H3K36 methylation reader (EML) (3):
- FvH4_6g22490
- FvH4_3g44080
- FvH4_7g00190

Identifier: 12.3.3.9
Parent bin: Chromatin organisation > post-translational histone modification > histone lysine methylation
Child terms with annotated genes: Chromatin organisation > post-translational histone modification > histone lysine methylation > histone methylation reader activities > histone H3K9 methylation reader (AGDP1) (3); Chromatin organisation > post-translational histone modification > histone lysine methylation > histone methylation reader activities > histone H3K36 methylation reader (EML) (3)
